Aromatic amino acid biosynthesis in Micropruina glycogenica

Genome GCF_900289045.1 (Actinomycetota); 17 of 23 orthologous groups present.

- AroG2, 3-deoxy-D-arabino-heptulosonate 7-phosphate (DAHP) synthase (COG3200; EC 2.5.1.54): MPLG2_RS11125 (WP_105187626.1, 463 aa)
- AroB, 3-dehydroquinate synthetase (COG0337; EC 4.2.3.4): MPLG2_RS06650 (WP_105185452.1, 359 aa)
- AroQ, 3-dehydroquinate dehydratase (COG0757; EC 4.2.1.10): MPLG2_RS09925 (WP_105185982.1, 146 aa)
- AroE, Shikimate 5-dehydrogenase (COG0169; EC 1.1.1.25): MPLG2_RS18360 (WP_158680930.1, 279 aa)
- AroK, Shikimate kinase (COG0703; EC 2.7.1.71): MPLG2_RS06655 (WP_231935882.1, 171 aa)
- AroA, 5-enolpyruvylshikimate-3-phosphate synthase (COG0128; EC 2.5.1.19): MPLG2_RS05410 (WP_105185260.1, 420 aa)
- AroC, Chorismate synthase (COG0082; EC 4.2.3.5): MPLG2_RS06660 (WP_105185453.1, 394 aa)
- PheA, Chorismate mutase (COG1605; EC 5.4.99.5): MPLG2_RS10515 (WP_105186083.1, 97 aa)
- PheA2, Prephenate dehydratase (COG0077; EC 4.2.1.51): MPLG2_RS13415 (WP_158681208.1, 763 aa)
- TyrA, Prephenate dehydrogenase (COG0287; EC 1.3.1.12): MPLG2_RS06430 (WP_105185415.1, 359 aa), MPLG2_RS13415 (WP_158681208.1, 763 aa)
- TrpE, Anthranilate/para-aminobenzoate synthases component I (COG0147): MPLG2_RS04975 (WP_105185191.1, 503 aa), MPLG2_RS09910 (WP_105185979.1, 355 aa)
- PabA, Anthranilate/para-aminobenzoate synthase component II (glutamine amidotransferase) (COG0512): MPLG2_RS12380 (WP_105186399.1, 210 aa)
- TrpD, Anthranilate phosphoribosyltransferase glycosyltransferase domain (COG0547; EC 2.4.2.18): MPLG2_RS11205 (WP_105186194.1, 349 aa)
- TrpC, Indole-3-glycerol phosphate synthase (COG0134; EC 4.1.1.48): MPLG2_RS04960 (WP_105185188.1, 260 aa)
- TrpA, Tryptophan synthase alpha chain (COG0159; EC 4.2.1.20): MPLG2_RS04945 (WP_231935817.1, 273 aa)
- TrpB, Tryptophan synthase beta chain (COG0133; EC 4.2.1.20): MPLG2_RS04950 (WP_105185186.1, 411 aa)
- TrpB2, Predicted alternative tryptophan synthase beta-subunit (paralog of TrpB) (COG1350; EC 4.2.1.20): MPLG2_RS11565 (WP_105186256.1, 438 aa)
Not found in this genome: AroGA (COG2876), AroG1 (COG0722), AroD (COG0710), AroK2 (COG1685), AroH (COG4401), TrpF (COG0135)
